PGSC0003DMG400028381 targets
Solanum tuberosum, PlantRegMap

Method: promoter motif matches that lie in conserved elements or pass the FunTFBS conservation filter

Targets with a functional binding site (FunTFBS) (14):
PGSC0003DMG400026213, PGSC0003DMG400031755, PGSC0003DMG400024699, PGSC0003DMG400030033, PGSC0003DMG400023159, PGSC0003DMG400015626, GRX3, PGSC0003DMG400046462, PGSC0003DMG400027749, PGSC0003DMG400006264, PGSC0003DMG400016446, PGSC0003DMG400000184, PGSC0003DMG400001896, PGSC0003DMG400028603

Targets with a motif in a conserved element (36):
PGSC0003DMG400000138, PGSC0003DMG400000240, PGSC0003DMG400001060, PGSC0003DMG400005270, PGSC0003DMG400006146, PGSC0003DMG400006152, PGSC0003DMG400006362, PGSC0003DMG400007384, PGSC0003DMG400007685, PGSC0003DMG400008265, PGSC0003DMG400009478, PGSC0003DMG400009959, PGSC0003DMG400010230, PGSC0003DMG400012665, PGSC0003DMG400013864, PGSC0003DMG400014123, PGSC0003DMG400015298, PGSC0003DMG400015524, PGSC0003DMG400015772, PGSC0003DMG400017301, PGSC0003DMG400018362, PGSC0003DMG400019005, PGSC0003DMG400019246, PGSC0003DMG400020060, PGSC0003DMG400025086,
PGSC0003DMG400025984, PGSC0003DMG400026941, PGSC0003DMG400028140, PGSC0003DMG400030410, PGSC0003DMG400030617, PGSC0003DMG400040086, PGSC0003DMG400042194, PGSC0003DMG401000527, PGSC0003DMG401014462, PGSC0003DMG402010654, PGSC0003DMG403024899
